Pyrimidine catabolism in Bacillus massilioanorexius AP8
Subsystem of AGORA2 Bacillus massilioanorexius AP8, a genome-scale metabolic model of Bacillus massilioanorexius AP8, version 2.01. It holds 17 reactions and 11 genes.

1. Cytosine Deaminase, EC 3.5.4.1
   cytosine + H2O + H+ => Ammonium + uracil  (cytosol)
   Genes: BN349_RS13985

2. Dihydrouracil Dehydrogenase (NADP), EC 1.3.1.2
   5,6-dihydrouracil + NADP+ <=> H+ + NADPH + uracil  (cytosol)
   Genes: BN349_RS07165

3. Pyrimidine-Nucleoside Phosphorylase (Uracil), EC 2.4.2.2, 2.4.2.3
   phosphate + Uridine <=> alpha-D-Ribose 1-phosphate + uracil  (cytosol)
   Genes: BN349_RS09735

4. pyrimidine nucleoside phosphorylase cytosine, EC 2.4.2.2
   cytosine + alpha-D-Ribose 1-phosphate <=> Cytidine + phosphate  (cytosol)
   Genes: BN349_RS09735

5. Cytidine Deaminase, EC 3.5.4.5
   Cytidine + H2O + H+ => Ammonium + Uridine  (cytosol)
   Genes: BN349_RS12345

6. DCMP Deaminase, EC 3.5.4.12
   dCMP + H2O + H+ <=> dUMP + Ammonium  (cytosol)
   Genes: BN349_RS12510

7. 5-Nucleotidase (dUMP), EC 3.1.3.5, 3.1.3.89
   dUMP + H2O => Deoxyuridine + phosphate  (cytosol)
   Genes: BN349_RS24950 or BN349_RS23140 or BN349_RS14925 or BN349_RS25005

8. Dihydropyrimidinase (5, 6-Dihydrouracil), EC 3.5.2.2
   5,6-dihydrouracil + H2O => N-carbamoyl-beta-alaninate + H+  (cytosol)
   Genes: BN349_RS07170

9. Dihydropyrimidinase (Dihydrothymine), EC 3.5.2.2
   5,6-dihydrothymine + H2O => 3-Ureidoisobutyrate + H+  (cytosol)
   Genes: BN349_RS07170

10. Dihydrothymin Dehydrogenase (NADP), EC 1.3.1.2
   5,6-dihydrothymine + NADP+ <=> H+ + NADPH + Thymine  (cytosol)
   Genes: BN349_RS07165

11. DUTP Diphosphatase, EC 3.6.1.-, 3.6.1.23, 3.6.1.9
   dUTP + H2O => dUMP + H+ + Diphosphate  (cytosol)
   Genes: BN349_RS06465

12. 5-Methylcytosine aminohydrolase, EC 3.5.4.1
   5-Methylcytosine + H2O + H+ => Ammonium + Thymine  (cytosol)
   Genes: BN349_RS13985

13. 5-Nucleotidase (UMP), EC 3.1.3.5
   H2O + UMP => phosphate + Uridine  (cytosol)
   Genes: BN349_RS25005 or BN349_RS23140 or BN349_RS14925 or BN349_RS24950

14. 5-Nucleotidase (dCMP), EC 3.1.3.5, 3.1.3.89
   dCMP + H2O => Deoxycytidine + phosphate  (cytosol)
   Genes: BN349_RS25005 or BN349_RS14925 or BN349_RS23140 or BN349_RS24950

15. Deoxycytidine Deaminase, EC 3.5.4.5
   Deoxycytidine + H2O + H+ => Deoxyuridine + Ammonium  (cytosol)
   Genes: BN349_RS12345

16. 5-Nucleotidase (CMP), EC 3.1.3.5, 3.1.3.91
   CMP + H2O => Cytidine + phosphate  (cytosol)
   Genes: BN349_RS25005 or BN349_RS24950 or BN349_RS23140 or BN349_RS14925

17. 5-Nucleotidase (dTMP), EC 3.1.3.35, 3.1.3.5, 3.1.3.89
   dTMP + H2O => phosphate + Thymidine  (cytosol)
   Genes: BN349_RS25005 or BN349_RS14925 or BN349_RS23140 or BN349_RS24950